MapMan bin: Protein biosynthesis > translation initiation > mRNA loading > eIF4F mRNA unwinding complex
Species: Brassica rapa
Database: MapMan bin assignment (PLAZA 5.0)
Identifier: 17.4.2.3
Parent bin: Protein biosynthesis > translation initiation > mRNA loading
Child terms with annotated genes: Protein biosynthesis > translation initiation > mRNA loading > eIF4F mRNA unwinding complex > component eIF4E (4); Protein biosynthesis > translation initiation > mRNA loading > eIF4F mRNA unwinding complex > component eIF4G (1)

Protein biosynthesis > translation initiation > mRNA loading > eIF4F mRNA unwinding complex > component eIF4E (4):
- BraA01t00953Z
- BraA07t28852Z
- BraA08t33323Z
- BraA09t39200Z

Protein biosynthesis > translation initiation > mRNA loading > eIF4F mRNA unwinding complex > component eIF4G (1):
BraA04t15901Z
